A KEGG organism pathway
Organism: Methanobrevibacter arboriphilus (Prokaryotes > Archaea > Methanobacteriota > Methanobrevibacter)
Derived from the reference map by orthology, which does not show that the pathway is active here.
Only part of this genome's gene assignments is listed here.

Reaction sequence 1
Step 1: D-Glucose 1-phosphate => dTDP-glucose. dTTP + D-Glucose 1-phosphate <=> Diphosphate + dTDP-glucose (R02328, EC 2.7.7.24). Catalysed by glucose-1-phosphate thymidylyltransferase: MarbSA_12610; UDP-N-acetylglucosamine diphosphorylase / glucose-1-phosphate thymidylyltransferase / UDP-N-acetylgalactosamine diphosphorylase / glucosamine-1-phosphate N-acetyltransferase / galactosamine-1-phosphate N-acetyltransferase: MarbSA_09660.
Step 2: dTDP-glucose => dTDP-4-oxo-6-deoxy-D-glucose. dTDP-glucose <=> dTDP-4-oxo-6-deoxy-D-glucose + H2O (R06513, EC 4.2.1.46). Catalysed by dTDP-glucose 4,6-dehydratase: MarbSA_01440, MarbSA_12180.
Step 3: dTDP-4-oxo-6-deoxy-D-glucose <=> dTDP-4-dehydro-beta-L-rhamnose (R06514, EC 5.1.3.13). Catalysed by dTDP-4-dehydrorhamnose 3,5-epimerase: MarbSA_12170.
Step 4: dTDP-4-dehydro-beta-L-rhamnose => dTDP-L-rhamnose. dTDP-L-rhamnose + NADP+ <=> dTDP-4-dehydro-beta-L-rhamnose + NADPH + H+ (R02777, EC 1.1.1.133). Catalysed by dTDP-4-dehydrorhamnose reductase: MarbSA_12600.

Further reactions
* D-Glucose 1-phosphate <=> D-Glucose 6-phosphate (R08639, EC 5.4.2.2). Catalysed by phosphomannomutase / phosphoglucomutase: MarbSA_09610.
* D-Glucose 6-phosphate <=> 1D-myo-Inositol 3-phosphate (R07324, EC 5.5.1.4). Catalysed by myo-inositol-1-phosphate synthase: MarbSA_16090.

This pathway is Streptomycin biosynthesis - Methanobrevibacter arboriphilus.
KEGG pathway maro00521
Class: Metabolism > Biosynthesis of other secondary metabolites

Modules complete in this genome
* dTDP-L-Rha biosynthesis, Glc-1P => dTDP-L-Rha (M00793)
